EMBL GEMs Polycyclovorans algicola TG408: Nucleotide Salvage Pathway
Organism: Polycyclovorans algicola TG408
76 reactions and 40 genes.
The model file names no subsystems; reactions are grouped by the subsystem or pathway that their identifiers have in BiGG, VMH, KEGG or MetaCyc, so a group may be only a fragment of its pathway.

1. Adenylate kinase, EC 2.7.4.3
   AMP + ATP ⇌ 2 ADP  (cytosol)
   Genes: WP_029888708.1

2. Adentylate kinase (GTP), EC 2.7.4.4
   AMP + GTP ⇌ ADP + GDP  (cytosol)
   Genes: WP_029888708.1

3. Adenylate cyclase, EC 4.6.1.1
   ATP → CAMP + Diphosphate  (cytosol)
   Genes: WP_029890067.1 or WP_052378390.1 or WP_084155095.1

4. 3',5'-cyclic-nucleotide phosphodiesterase, EC 3.1.4.53
   CAMP + H2O → AMP + H+  (cytosol)
   Genes: WP_084154884.1

5. Ap4A synthetase, EC 2.7.7
   2 ATP + H+ → P1,P4-Bis(5'-adenosyl) tetraphosphate + Diphosphate  (cytosol)
   Genes: WP_029891336.1

6. Ap4A hydrolase, EC 3.6.1.41
   P1,P4-Bis(5'-adenosyl) tetraphosphate + H2O → 2 ADP + 2 H+  (cytosol)
   Genes: WP_029888629.1

7. ATP amine hydrolysis (spontaneous), EC 3.5.4.18
   ATP + H+ + H2O → ITP + Ammonium  (cytosol)
   Genes: none (spontaneous)

8. Adentylate kinase (ITP)
   AMP + ITP ⇌ ADP + IDP  (cytosol)
   Genes: WP_029888708.1

9. Nucleoside-triphosphatase (ITP), EC 3.6.1.5
   H2O + ITP → H+ + IDP + Phosphate  (cytosol)
   Genes: WP_052378346.1

10. Nucleoside triphosphate pyrophosphorylase (itp), EC 3.6.1.8
   H2O + ITP → H+ + IMP + Diphosphate  (cytosol)
   Genes: WP_029889328.1

11. 5'-nucleotidase (IMP), EC 3.1.3.5
   H2O + IMP → Inosine + Phosphate  (cytosol)
   Genes: WP_029891536.1

12. Insosine kinase, EC 2.7.1.73
   ATP + Inosine → ADP + H+ + IMP  (cytosol)

13. Cytidylate kinase (CMP), EC 2.7.4.25
   ATP + CMP ⇌ ADP + CDP  (cytosol)
   Genes: WP_029890498.1

14. Nucleoside-diphosphate kinase (ATP:CDP), EC 2.7.4.6
   ATP + CDP ⇌ ADP + CTP  (cytosol)
   Genes: WP_029890024.1

15. Nucleoside-triphosphatase (CTP), EC 3.6.1.5
   CTP + H2O → CDP + H+ + Phosphate  (cytosol)
   Genes: WP_052378346.1

16. Ribonucleoside-diphosphate reductase (CDP), EC 1.17.4.1
   CDP + Reduced thioredoxin → DCDP + H2O + Oxidized thioredoxin  (cytosol)
   Genes: WP_029891488.1 or (WP_029889101.1 and WP_052378452.1)

17. Cytidylate kinase (dCMP), EC 2.7.4.25
   ATP + DCMP ⇌ ADP + DCDP  (cytosol)
   Genes: WP_029890498.1

18. Nucleoside-diphosphate kinase (ATP:dCDP), EC 2.7.4.6
   ATP + DCDP ⇌ ADP + DCTP  (cytosol)
   Genes: WP_029890024.1

19. DCTP deaminase, EC 3.5.4.13
   DCTP + H+ + H2O → DUTP + Ammonium  (cytosol)
   Genes: WP_029891263.1

20. DUTP diphosphatase, EC 3.6.1.23
   DUTP + H2O → DUMP + H+ + Diphosphate  (cytosol)
   Genes: WP_029889031.1 or WP_029889861.1

21. 5'-nucleotidase (dUMP), EC 3.1.3.89
   DUMP + H2O → Deoxyuridine + Phosphate  (cytosol)
   Genes: WP_029891536.1 or WP_084154743.1

22. Deoxyuridine kinase (ATP:Deoxyuridine), EC 2.7.1.21
   ATP + Deoxyuridine → ADP + DUMP + H+  (cytosol)

23. Thymidylate synthase, EC 2.1.1.45
   DUMP + 5,10-Methylenetetrahydrofolate → 7,8-Dihydrofolate + DTMP  (cytosol)
   Genes: WP_029888474.1 or WP_029890140.1

24. DTMP kinase, EC 2.7.4.9
   ATP + DTMP ⇌ ADP + DTDP  (cytosol)
   Genes: WP_029890317.1

25. Nucleoside-diphosphate kinase (ATP:dTDP), EC 2.7.4.6
   ATP + DTDP ⇌ ADP + DTTP  (cytosol)
   Genes: WP_029890024.1

26. Nucleoside triphosphate pyrophosphorylase (dttp), EC 3.6.1.19
   DTTP + H2O → DTMP + H+ + Diphosphate  (cytosol)
   Genes: WP_029889861.1

27. 5'-nucleotidase (dTMP), EC 3.1.3.89
   DTMP + H2O → Phosphate + Thymidine  (cytosol)
   Genes: WP_029891536.1 or WP_084154743.1

28. Thymidine kinase (ATP:thymidine), EC 2.7.1.21
   ATP + Thymidine → ADP + DTMP + H+  (cytosol)

29. Uridylate kinase (dUMP), EC 2.7.4.9
   ATP + DUMP ⇌ ADP + DUDP  (cytosol)
   Genes: WP_029891567.1

30. Nucleoside-diphosphate kinase (ATP:dUDP), EC 2.7.4.6
   ATP + DUDP ⇌ ADP + DUTP  (cytosol)
   Genes: WP_029890024.1

31. Nucleoside triphosphate pyrophosphorylase (dctp), EC 3.6.1.65
   DCTP + H2O → DCMP + H+ + Diphosphate  (cytosol)
   Genes: WP_029889861.1 or WP_052378561.1

32. 5'-nucleotidase (dCMP), EC 3.1.3.89
   DCMP + H2O → Deoxycytidine + Phosphate  (cytosol)
   Genes: WP_029891536.1 or WP_084154743.1

33. Nucleoside triphosphate pyrophosphorylase (ctp), EC 3.6.1.8
   CTP + H2O → CMP + H+ + Diphosphate  (cytosol)
   Genes: WP_029889861.1 or WP_052378561.1

34. Diguanylate cyclase
   2 GTP → 2 Diphosphate + Cyclic diguanosine monophosphate  (cytosol)
   Genes: WP_029888857.1 or WP_029889677.1 or WP_029891581.1 or WP_043110215.1 or WP_043110315.1 or WP_052378342.1 or WP_052379020.1 or WP_084154651.1 or WP_084154845.1 or WP_084154995.1

35. GTP amine hydrolysis (spontaneous)
   GTP + H+ + H2O → Ammonium + XTP  (cytosol)
   Genes: none (spontaneous)

36. Nucleoside triphosphate pyrophosphorylase (xtp), EC 3.6.1.66
   H2O + XTP → H+ + Diphosphate + Xanthosine 5'-phosphate  (cytosol)
   Genes: WP_029889328.1

37. 5'-nucleotidase (XMP), EC 3.1.3.5
   H2O + Xanthosine 5'-phosphate → Phosphate + Xanthosine  (cytosol)
   Genes: WP_029891536.1 or WP_084154743.1

38. Linear diguanylate phosphodiesterase
   H2O + 5-Phosphoguanylyl(3->5)guanosine → 2 GMP + H+  (cytosol)

39. Guanylate kinase (GMP:ATP), EC 2.7.4.8
   ATP + GMP ⇌ ADP + GDP  (cytosol)
   Genes: WP_029889473.1

40. 5'-nucleotidase (GMP), EC 3.1.3.5
   GMP + H2O → Guanosine + Phosphate  (cytosol)
   Genes: WP_029891536.1 or WP_084154743.1

41. Purine-nucleoside phosphorylase (Guanosine), EC 2.4.2.15
   Guanosine + Phosphate ⇌ Guanine + Alpha-D-Ribose 1-phosphate  (cytosol)

42. Guanine phosphoribosyltransferase, EC 2.4.2.8
   Guanine + 5-Phospho-alpha-D-ribose 1-diphosphate → GMP + Diphosphate  (cytosol)
   Genes: WP_029890837.1

43. Purine-nucleoside phosphorylase (Adenosine), EC 2.4.2.1
   Adenosine + Phosphate ⇌ Adenine + Alpha-D-Ribose 1-phosphate  (cytosol)

44. Purine-nucleoside phosphorylase (Deoxyadenosine), EC 2.4.2.1
   Deoxyadenosine + Phosphate ⇌ 2-Deoxy-D-ribose 1-phosphate + Adenine  (cytosol)

45. Purine-nucleoside phosphorylase (Deoxyinosine), EC 2.4.2.4
   Deoxyinosine + Phosphate ⇌ 2-Deoxy-D-ribose 1-phosphate + Hypoxanthine  (cytosol)

46. Hypoxanthine phosphoribosyltransferase (Hypoxanthine), EC 2.4.2.8
   Hypoxanthine + 5-Phospho-alpha-D-ribose 1-diphosphate → IMP + Diphosphate  (cytosol)
   Genes: WP_029890837.1

47. Nucleoside-diphosphate kinase (ATP:GDP), EC 2.7.4.6
   ATP + GDP ⇌ ADP + GTP  (cytosol)
   Genes: WP_029890024.1

48. Nucleoside-diphosphate kinase (ATP:UDP), EC 2.7.4.6
   ATP + UDP ⇌ ADP + UTP  (cytosol)
   Genes: WP_029890024.1

49. Nucleoside triphosphate pyrophosphorylase (utp), EC 3.6.1.8
   H2O + UTP → H+ + Diphosphate + UMP  (cytosol)
   Genes: WP_029889861.1

50. 5'-nucleotidase (UMP), EC 3.1.3.5
   H2O + UMP → Phosphate + Uridine  (cytosol)
   Genes: WP_029891536.1 or WP_084154743.1

51. Uridine kinase (GTP:Uridine), EC 2.7.1.48
   GTP + Uridine → GDP + H+ + UMP  (cytosol)

52. UMP kinase, EC 2.7.4.4
   ATP + UMP ⇌ ADP + UDP  (cytosol)
   Genes: WP_029890498.1 or WP_029891567.1

53. Ribonucleoside-triphosphate reductase (UTP) (flavodoxin)
   UTP + Flavodoxin (reduced) - obsolete → DUTP + H2O + Flavodoxin (oxidized) - obsolete  (cytosol)

54. Nicotinate-nucleotide adenylyltransferase, EC 2.7.7.18
   ATP + H+ + Nicotinate D-ribonucleotide ⇌ Deamino-NAD+ + Diphosphate  (cytosol)
   Genes: WP_029888836.1

55. 5'-nucleotidase (CMP), EC 3.1.3.91
   CMP + H2O → Cytidine + Phosphate  (cytosol)
   Genes: WP_029891536.1 or WP_084154743.1

56. Cytidine kinase (GTP), EC 2.7.1.48
   Cytidine + GTP → CMP + GDP + H+  (cytosol)

57. 5'-nucleotidase (AMP), EC 3.1.3.5
   AMP + H2O → Adenosine + Phosphate  (cytosol)
   Genes: WP_029891536.1 or WP_084154743.1

58. Adenosine kinase, EC 2.7.1.74
   Adenosine + ATP → ADP + AMP + H+  (cytosol)
   Genes: WP_029888708.1 or WP_029890137.1

59. Nucleoside-triphosphatase (GTP), EC 3.6.5.6
   GTP + H2O → GDP + H+ + Phosphate  (cytosol)
   Genes: WP_052378346.1

60. Nucleoside triphosphate pyrophosphorylase (gtp), EC 3.6.1.8
   GTP + H2O → GMP + H+ + Diphosphate  (cytosol)
   Genes: WP_029889861.1 or WP_052378561.1

61. Nucleoside triphosphate pyrophosphorylase (atp), EC 3.6.1.8
   ATP + H2O → AMP + H+ + Diphosphate  (cytosol)
   Genes: WP_029889861.1

62. Ribonucleoside-diphosphate reductase (ADP), EC 1.17.4.1
   ADP + Reduced thioredoxin → DADP + H2O + Oxidized thioredoxin  (cytosol)
   Genes: WP_029891488.1 or (WP_029889101.1 and WP_052378452.1)

63. Deoxyadenylate kinase, EC 2.7.4.3
   ATP + DAMP ⇌ ADP + DADP  (cytosol)
   Genes: WP_029888708.1 or WP_043110207.1

64. Nucleoside-diphosphate kinase (ATP:dADP), EC 2.7.4.6
   ATP + DADP ⇌ ADP + DATP  (cytosol)
   Genes: WP_029890024.1

65. DATP amine hydrolysis (spontaneous)
   DATP + H+ + H2O → DITP + Ammonium  (cytosol)
   Genes: none (spontaneous)

66. Nucleoside triphosphate pyrophosphorylase (ditp), EC 3.6.1.66
   DITP + H2O → DIMP + H+ + Diphosphate  (cytosol)
   Genes: WP_029889328.1

67. 5'-nucleotidase (dIMP)
   DIMP + H2O → Deoxyinosine + Phosphate  (cytosol)
   Genes: WP_029891536.1

68. Nucleoside triphosphate pyrophosphorylase (datp), EC 3.6.1.19
   DATP + H2O → DAMP + H+ + Diphosphate  (cytosol)
   Genes: WP_029889861.1

69. 5'-nucleotidase (dAMP), EC 3.1.3.89
   DAMP + H2O → Deoxyadenosine + Phosphate  (cytosol)
   Genes: WP_029891536.1 or WP_084154743.1

70. Ribonucleoside-diphosphate reductase (GDP), EC 1.17.4.1
   GDP + Reduced thioredoxin → DGDP + H2O + Oxidized thioredoxin  (cytosol)
   Genes: WP_029891488.1 or (WP_029889101.1 and WP_052378452.1)

71. Deoxyguanylate kinase (dGMP:ATP), EC 2.7.4.8
   ATP + DGMP ⇌ ADP + DGDP  (cytosol)
   Genes: WP_029889473.1

72. Nucleoside-diphosphate kinase (ATP:dGDP), EC 2.7.4.6
   ATP + DGDP ⇌ ADP + DGTP  (cytosol)
   Genes: WP_029890024.1

73. Nucleoside triphosphate pyrophosphorylase (dgtp), EC 3.6.1.19
   DGTP + H2O → DGMP + H+ + Diphosphate  (cytosol)
   Genes: WP_029889861.1 or WP_052378561.1

74. 5'-nucleotidase (dGMP), EC 3.1.3.89
   DGMP + H2O → Deoxyguanosine + Phosphate  (cytosol)
   Genes: WP_029891536.1 or WP_084154743.1

75. Nucleoside triphosphate tripolyhydrolase, EC 3.1.5.1
   DGTP + H2O → Deoxyguanosine + Inorganic triphosphate  (cytosol)
   Genes: WP_029889070.1

76. Ribonucleoside-diphosphate reductase (UDP), EC 1.17.4.1
   Reduced thioredoxin + UDP → DUDP + H2O + Oxidized thioredoxin  (cytosol)
   Genes: WP_029891488.1 or (WP_029889101.1 and WP_052378452.1)